UDP-alpha-D-xylose biosynthesis in Microvirga lotononidis

Class: Nucleotide-sugar biosynthesis. Proteins placed by automatic annotation (unreviewed entries).

Other members. Genes: MicloDRAFT_00056760 (I4YLW5), MicloDRAFT_00012960 (I4Z183)
